A KEGG organism pathway
Organism: Corynebacterium lizhenjunii (Prokaryotes > Bacteria > Actinomycetota > Corynebacterium)
Projected from a reference pathway through KEGG orthologs, so not all of it need apply to this organism.

Reactions
* D-Glucose 1-phosphate => dTDP-glucose. dTTP + D-Glucose 1-phosphate <=> Diphosphate + dTDP-glucose (R02328, EC 2.7.7.24). Catalysed by glucose-1-phosphate thymidylyltransferase: rfbA (G7Y31_01200).
* dTDP-glucose => dTDP-4-oxo-6-deoxy-D-glucose. dTDP-glucose <=> dTDP-4-oxo-6-deoxy-D-glucose + H2O (R06513, EC 4.2.1.46). Catalysed by dTDP-glucose 4,6-dehydratase: rfbB (G7Y31_01225).

The pathway described above: Acarbose and validamycin biosynthesis - Corynebacterium lizhenjunii
KEGG pathway cliz00525
Class: Metabolism > Biosynthesis of other secondary metabolites
